DTDP-L-rhamnose biosynthesis in Virgibacillus indicus

Class: Carbohydrate biosynthesis. Proteins placed by automatic annotation (unreviewed entries).

Member: dTDP-4-dehydrorhamnose 3,5-epimerase (EC 5.1.3.13). Genes: rfbC (CIL03_06010, A0A265NBS2)
  dTDP-4-dehydro-6-deoxy-alpha-D-glucose = dTDP-4-dehydro-beta-L-rhamnose [RHEA:16969]
Other members. Genes: CIL03_12690 (A0A265NB34)
